Galactose metabolism in Pseudonocardia benzenivorans CB1190

Class: Carbohydrate metabolism. Proteins placed by automatic annotation (unreviewed entries).

Member: UDP-glucose--hexose-1-phosphate uridylyltransferase (EC 2.7.7.12). Genes: Psed_3665 (F4D0Y3)
  alpha-D-galactose 1-phosphate + UDP-alpha-D-glucose = alpha-D-glucose 1-phosphate + UDP-alpha-D-galactose [RHEA:13989]
Member: UDP-glucose 4-epimerase (EC 5.1.3.2). Genes: Psed_3984 (F4CPW7)
  UDP-alpha-D-glucose = UDP-alpha-D-galactose [RHEA:22168]
